A KEGG organism pathway
Organism: Desulfovibrio falkowii (Prokaryotes > Bacteria > Thermodesulfobacteriota > Desulfovibrio)
Projected from a reference pathway through KEGG orthologs, so not all of it need apply to this organism.
Only part of this genome's gene assignments is listed here.

Genes:
* pnp (ACF3NB_10960): polyribonucleotide nucleotidyltransferase [K00962; EC 2.7.7.8]
* rho (ACF3NB_03120): transcription termination factor Rho [K03628]
* dnaK (ACF3NB_12295): molecular chaperone DnaK [K04043]
* groL (ACF3NB_02580): chaperonin GroEL [K04077; EC 5.6.1.7]

The pathway described above: RNA degradation - Desulfovibrio falkowii
KEGG pathway dfk03018
Class: Genetic Information Processing > Folding, sorting and degradation
